Pathway: Ribosome - Saccharolobus shibatae
KEGG pathway sshi03010
Organism: Saccharolobus shibatae (Prokaryotes > Archaea > Thermoproteota > Saccharolobus)
Derived from the reference map by orthology, which does not show that the pathway is active here.
Class: Genetic Information Processing > Translation

Genes:
* J5U23_02469: 16S ribosomal RNA [K01977]
* J5U23_02468: 23S ribosomal RNA [K01980]
* J5U23_02666: SSU ribosomal protein S3Ae [K02984]
* J5U23_02701: SSU ribosomal protein S4e [K02987]
* J5U23_03025: SSU ribosomal protein S6e [K02991]
* J5U23_00101: SSU ribosomal protein S8e [K02995]
* J5U23_03182: SSU ribosomal protein S17e [K02962]
* J5U23_03086: SSU ribosomal protein S19e [K02966]
* J5U23_03003: SSU ribosomal protein S24e [K02974]
* J5U23_03015: SSU ribosomal protein S25e [K02975]
* J5U23_02829: SSU ribosomal protein S26e [K02976]
* J5U23_02432: SSU ribosomal protein S27e [K02978]
* J5U23_03004: SSU ribosomal protein S27Ae [K02977]
* J5U23_00025: SSU ribosomal protein S28e [K02979]
* J5U23_02540: SSU ribosomal protein S30e [K02983]
* J5U23_00181: SSU ribosomal protein SAe (S2p) [K02967]
* J5U23_02695: SSU ribosomal protein S3e (S3p) [K02982]
* J5U23_00174: SSU ribosomal protein S9e (S4p) [K02986]
* J5U23_02709: SSU ribosomal protein S2e (S5p) [K02988]
* J5U23_00037: SSU ribosomal protein S5e (S7p) [K02992]
* J5U23_02704: SSU ribosomal protein S15Ae (S8p) [K02994]
* J5U23_00179: SSU ribosomal protein S16e (S9p) [K02996]
* J5U23_00039: SSU ribosomal protein S20e (S10p) [K02946]
* J5U23_00175: SSU ribosomal protein S14e (S11p) [K02948]
* J5U23_00035: SSU ribosomal protein S23e (S12p) [K02950]
* J5U23_00173: SSU ribosomal protein S18e (S13p) [K02952]
* J5U23_02703: SSU ribosomal protein S29e (S14p) [K02954]
* J5U23_03027: SSU ribosomal protein S13e (S15p) [K02956]
* J5U23_02698: SSU ribosomal protein S11e (S17p) [K02961]
* J5U23_02693: SSU ribosomal protein S15e (S19p) [K02965]
* J5U23_02690: LSU ribosomal protein L1e (L4p) [K02930]
* J5U23_00159: LSU ribosomal protein L7Ae [K02936]
* J5U23_03141: LSU ribosomal protein L10e (L16p) [K02866]
* J5U23_03042: LSU ribosomal protein L14e [K02875]
* J5U23_02669: LSU ribosomal protein L15e [K02877]
* J5U23_00177: LSU ribosomal protein L18e [K02883]
* J5U23_03091: LSU ribosomal protein L18Ae [K02944]
* J5U23_02707: LSU ribosomal protein L19e [K02885]
* J5U23_02660: LSU ribosomal protein L21e [K02889]
* J5U23_00026: LSU ribosomal protein L24e [K02896]
* J5U23_00033: LSU ribosomal protein L30e [K02908]
* J5U23_03089: LSU ribosomal protein L31e [K02910]
* J5U23_02706: LSU ribosomal protein L32e [K02912]
* J5U23_02715: LSU ribosomal protein L34e [K02915]
* J5U23_02651: LSU ribosomal protein L37e [K02922]
* J5U23_02678: LSU ribosomal protein L37Ae [K02921]
* J5U23_03088: LSU ribosomal protein L39e [K02924]
* J5U23_02433: LSU ribosomal protein L44e [K02929]
* J5U23_03097: LSU ribosomal protein L10Ae (L1p) [K02863]
* J5U23_02692: LSU ribosomal protein L8e (L2p) [K02886]
* J5U23_02689: LSU ribosomal protein L3e (L3p) [K02906]
* J5U23_02702: LSU ribosomal protein L11e (L5p) [K02931]
* J5U23_02705: LSU ribosomal protein L9e (L6p) [K02933]
* J5U23_03098: LSU ribosomal protein P0 (L10p) [K02864]
* J5U23_03096: LSU ribosomal protein L12e (L11p) [K02867]
* J5U23_03099: LSU ribosomal protein P1/P2 (L7p/L12p) [K02869]
* J5U23_00178: LSU ribosomal protein L13Ae (L13p) [K02871]
* J5U23_02699: LSU ribosomal protein L23e (L14p) [K02874]
* J5U23_02711: LSU ribosomal protein L27Ae (L15p) [K02876]
* J5U23_02708: LSU ribosomal protein L5e (L18p) [K02881]
* J5U23_02694: LSU ribosomal protein L17e (L22p) [K02890]
* J5U23_02691: LSU ribosomal protein L23Ae (L23p) [K02892]
* J5U23_02700: LSU ribosomal protein L26e (L24p) [K02895]
* J5U23_02696: LSU ribosomal protein L35e (L29p) [K02904]
* J5U23_02710: LSU ribosomal protein L7e (L30p) [K02907]
